L-leucine biosynthesis in Billgrantia tianxiuensis

Class: Amino-acid biosynthesis. Proteins placed by automatic annotation (unreviewed entries).

Sub-pathway: L-leucine from 3-methyl-2-oxobutanoate
Step 1 of 4: 2-isopropylmalate synthase (EC 2.3.3.13). Genes: leuA (EKK97_16540, A0A6I6SQH6)
  3-methyl-2-oxobutanoate + acetyl-CoA + H2O = (2S)-2-isopropylmalate + CoA + H(+) [RHEA:21524]
Step 2 of 4: 3-isopropylmalate dehydratase (EC 4.2.1.33). Genes: leuC (EKK97_14340, A0A6I6SIN3), leuD (EKK97_14335, A0A6I6SS86)
  (2R,3S)-3-isopropylmalate = (2S)-2-isopropylmalate [RHEA:32287]
Step 3 of 4: 3-isopropylmalate dehydrogenase (EC 1.1.1.85). Genes: leuB (EKK97_14330, A0A6I6SPM7)
  (2R,3S)-3-isopropylmalate + NAD(+) = 4-methyl-2-oxopentanoate + CO2 + NADH [RHEA:32271]
Step 4 of 4: branched-chain-amino-acid transaminase (EC 2.6.1.42). Genes: EKK97_20125 (A0A6I6SWH0)
  L-leucine + 2-oxoglutarate = 4-methyl-2-oxopentanoate + L-glutamate [RHEA:18321]
  L-isoleucine + 2-oxoglutarate = (S)-3-methyl-2-oxopentanoate + L-glutamate [RHEA:24801]
  L-valine + 2-oxoglutarate = 3-methyl-2-oxobutanoate + L-glutamate [RHEA:24813]
Step 4 of 4: branched-chain-amino-acid transaminase (EC 2.6.1.42). Genes: ilvE (EKK97_10125, A0A6I6SK34)
  L-isoleucine + 2-oxoglutarate = (S)-3-methyl-2-oxopentanoate + L-glutamate [RHEA:24801]
  L-valine + 2-oxoglutarate = 3-methyl-2-oxobutanoate + L-glutamate [RHEA:24813]
  L-leucine + 2-oxoglutarate = 4-methyl-2-oxopentanoate + L-glutamate [RHEA:18321]
